Pyruvate metabolism in Prevotella marshii DSM 16973 JCM 13450
Subsystem of EMBL GEMs Prevotella marshii DSM 16973 JCM 13450, a genome-scale metabolic model of Prevotella marshii DSM 16973 JCM 13450. It holds 3 reactions and 3 genes.
The model file names no subsystems; reactions are grouped by the subsystem or pathway that their identifiers have in BiGG, VMH, KEGG or MetaCyc, so a group may be only a fragment of its pathway.

- Acetate + ATP <=> Acetyl phosphate + ADP in the cytosol. Acetate kinase (EC 2.7.2.15), encoded by WP_006949840.1.
- Acetyl-CoA + Phosphate <=> Acetyl phosphate + Coenzyme A in the cytosol. Phosphotransacetylase (EC 2.3.1.8), encoded by WP_024990949.1.
- H+ + Oxaloacetate => CO2 + Pyruvate in the cytosol. Oxaloacetate decarboxylase (EC 4.1.1.3), encoded by WP_006949001.1.